Tartrate degradation in Undibacter mobilis

Class: Carbohydrate acid metabolism. Proteins placed by automatic annotation (unreviewed entries).

Sub-pathway: 2-hydroxy-3-oxosuccinate from L-tartrate
Step 1 of 1: D-malate dehydrogenase (decarboxylating) (EC 1.1.1.83); tartrate dehydrogenase (EC 1.1.1.93); tartrate decarboxylase (EC 4.1.1.73). Genes: DXH78_04100 (A0A371B8D2)
  (R)-malate + NAD(+) = pyruvate + CO2 + NADH [RHEA:18365]
  (2R,3S)-tartrate + NAD(+) = 2-hydroxy-3-oxosuccinate + NADH + H(+) [RHEA:16457]
  tartrate + NAD(+) = 2-hydroxy-3-oxosuccinate + NADH + H(+) [RHEA:18853]
  (2R,3R)-tartrate + NAD(+) = 2-hydroxy-3-oxosuccinate + NADH + H(+) [RHEA:15209]
  (2R,3R)-tartrate + H(+) = (R)-glycerate + CO2 [RHEA:13317]
